Multi-process regulation > pyrophosphate homeostasis > proton-translocating pyrophosphatase (VHP1)
Avicennia marina, MapMan bin assignment (PLAZA 5.0)

Identifier: 27.6.3
Parent bin: Multi-process regulation > pyrophosphate homeostasis

Genes assigned to this bin (4):
MSTRG.11156, MSTRG.22759, MSTRG.26334, MSTRG.9419
